Organism: Polymorphospora rubra NBRC 101157, genome GCF_018324255.1 (Actinomycetota); 14 of 15 orthologous groups of one pathway present.

- NuoB, NADH:ubiquinone oxidoreductase 20 kD subunit (chain B) or related Fe-S oxidoreductase (COG0377; EC 7.1.1.2): Prubr_RS08075 (WP_212823192.1, 181 aa), Prubr_RS10700 (WP_212824486.1, 223 aa)
- NuoD, NADH:ubiquinone oxidoreductase 49 kD subunit (chain D) (COG0649; EC 7.1.1.2): Prubr_RS10690 (WP_212824483.1, 441 aa), Prubr_RS14650 (WP_212825783.1, 385 aa)
- NuoK, NADH:ubiquinone oxidoreductase subunit 11 or 4L (chain K) (COG0713; EC 7.1.1.2): Prubr_RS08040 (WP_212827725.1, 125 aa), Prubr_RS10655 (WP_212824468.1, 104 aa)
- NuoA, NADH:ubiquinone oxidoreductase subunit 3 (chain A) (COG0838; EC 7.1.1.2): Prubr_RS10705 (WP_212824488.1, 121 aa), Prubr_RS15670 (WP_212826131.1, 125 aa)
- NuoJ, NADH:ubiquinone oxidoreductase subunit 6 (chain J) (COG0839; EC 7.1.1.2): Prubr_RS08045 (WP_212823182.1, 179 aa), Prubr_RS10660 (WP_212824470.1, 257 aa)
- NuoC, NADH:ubiquinone oxidoreductase 27 kD subunit (chain C) (COG0852; EC 7.1.1.2): Prubr_RS08060 (WP_212823186.1, 208 aa), Prubr_RS10695 (WP_212827848.1, 238 aa)
- NuoH, NADH:ubiquinone oxidoreductase subunit 1 (chain H) (COG1005; EC 7.1.1.2): Prubr_RS08055 (WP_212823184.1, 319 aa), Prubr_RS10670 (WP_212824475.1, 472 aa)
- NuoN, NADH:ubiquinone oxidoreductase subunit 2 (chain N) (COG1007; EC 7.1.1.2): Prubr_RS08025 (WP_212823178.1, 488 aa), Prubr_RS10640 (WP_212824460.1, 521 aa)
- NuoM, NADH:ubiquinone oxidoreductase subunit 4 (chain M) (COG1008; EC 7.1.1.2): Prubr_RS08030 (WP_212823180.1, 508 aa), Prubr_RS10645 (WP_212824463.1, 511 aa)
- NuoL, Membrane H+-translocase/NADH:ubiquinone oxidoreductase subunit 5 (chain L)/Multisubunit Na+/H+ antiporter, MnhA subunit (COG1009; EC 7.1.1.2): Prubr_RS08035 (WP_212827723.1, 628 aa), Prubr_RS10650 (WP_212824466.1, 639 aa), Prubr_RS20115 (WP_212816477.1, 940 aa)
- NuoG, NADH dehydrogenase/NADH:ubiquinone oxidoreductase 75 kD subunit (chain G) (COG1034; EC 7.1.1.2): Prubr_RS10675 (WP_212824476.1, 825 aa)
- NuoI, Formate hydrogenlyase subunit 6/NADH:ubiquinone oxidoreductase 23 kD subunit (chain I) (COG1143; EC 7.1.1.2): Prubr_RS08050 (WP_246568438.1, 203 aa)
- NuoF, NADH:ubiquinone oxidoreductase, NADH-binding 51 kD subunit (chain F) (COG1894; EC 7.1.1.2): Prubr_RS10680 (WP_212824479.1, 438 aa)
- NuoE, NADH:ubiquinone oxidoreductase 24 kD subunit (chain E) (COG1905; EC 7.1.1.2): Prubr_RS10685 (WP_212824481.1, 337 aa)
Not found in this genome: NDUFA12 (COG3761)

Pathway or system: NADH dehydrogenase.
